Nitrogen metabolism in Rhizobium leguminosarum bv. viciae (strain 3841)
Subsystem of Path2Models BMID000000141475, a genome-scale metabolic model of Rhizobium leguminosarum bv. viciae (strain 3841). It holds 18 reactions and 27 genes.
The model assigns no subsystems; reactions are grouped by the KEGG pathway of their KEGG reaction, so a group may be only a fragment of its pathway. Arrows are two-way because the pipeline did not curate directions.

1. L-Glutamate:ammonia ligase (ADP-forming), EC 6.3.1.2
   H(+) + L-glutamine zwitterion + ADP + phosphate ⇌ NH4(+) + ATP + L-glutamate  (intracellular)
   Genes: RL_RS03955 or RL_RS07610 or glnA or RL_RS17225 or RL_RS18280 or glnT or RL_RS13545

2. L-Glutamate:NADP+ oxidoreductase (transaminating), EC 1.4.1.13
   H(+) + 2-oxoglutarate + L-glutamine zwitterion + NADPH ⇌ NADP(+) + 2 L-glutamate  (intracellular)
   Genes: RL_RS19115 or RL_RS21075 or gltB or RL_RS17735 or RL_RS23045 or RL_RS24285 or RL_RS27690 or RL_RS29560 or RL_RS34960 or RL_RS28190

3. L-glutamate:NAD+ oxidoreductase (transaminating), EC 1.4.1.14
   H(+) + NADH(2-) + 2-oxoglutarate + L-glutamine zwitterion ⇌ NAD(+) + 2 L-glutamate  (intracellular)
   Genes: RL_RS19115 or RL_RS21075 or gltB or RL_RS17735 or RL_RS23045 or RL_RS24285 or RL_RS27690 or RL_RS29560 or RL_RS34960 or RL_RS28190

4. L-glutamate:NAD+ oxidoreductase (deaminating), EC 1.4.1.2, 1.4.1.3, 1.4.1.4
   H2O + NAD(+) + L-glutamate ⇌ H(+) + NADH(2-) + NH4(+) + 2-oxoglutarate  (intracellular)
   Genes: RL_RS24285 or RL_RS27690 or RL_RS17735 or RL_RS19115 or RL_RS21075 or gltB or RL_RS23045 or RL_RS29560 or RL_RS34960

5. L-Glutamate:NADP+ oxidoreductase (deaminating), EC 1.4.1.13, 1.4.1.2, 1.4.1.3, 1.4.1.4
   H2O + NADP(+) + L-glutamate ⇌ H(+) + NH4(+) + 2-oxoglutarate + NADPH  (intracellular)
   Genes: RL_RS27690 or RL_RS17735 or RL_RS19115 or RL_RS21075 or gltB or RL_RS23045 or RL_RS24285 or RL_RS29560 or RL_RS34960

6. Formamide amidohydrolase, EC 3.5.1.49
   formamide + H2O ⇌ NH4(+) + formate  (intracellular)
   Genes: RL_RS29160

7. NIRBD-RXN.c, EC 1.6.6.-, 1.7.1.4
   5 H(+) + 3 NADH(2-) + nitrite ⇌ NH4(+) + 2 H2O + 3 NAD(+)  (intracellular)
   Genes: nirD or nirB

8. nitrite:NAD+ oxidoreductase, EC 1.17.3.2, 1.7.1.1, 1.7.1.2
   H(+) + NADH(2-) + nitrate ⇌ nitrite + H2O + NAD(+)  (intracellular)
   Genes: RL_RS10320

9. nitrite:acceptor oxidoreductase, EC 1.7.99.4
   nitrite + H2O + an oxidized electron acceptor ⇌ nitrate + AH2  (intracellular)
   Genes: RL_RS10320

10. nitrite:ferredoxin oxidoreductase, EC 1.7.7.2
   nitrite + 2 oxidized ferredoxin + H2O ⇌ 2 reduced ferredoxin + nitrate  (intracellular)
   Genes: RL_RS10320

11. reduced ferredoxin:dinitrogen oxidoreductase (ATP-hydrolysing), EC 1.18.6.1
   8 H(+) + 8 reduced ferredoxin + 16 H2O + 16 ATP + dinitrogen ⇌ 2 NH4(+) + 8 oxidized ferredoxin + 16 ADP + 16 phosphate + H2  (intracellular)
   Genes: nifK or nifD or nifH

12. Ammonia:ferredoxin oxidoreductase, EC 1.7.7.1
   7 H(+) + nitrite + 6 reduced ferredoxin ⇌ NH4(+) + 6 oxidized ferredoxin + 2 H2O  (intracellular)
   Genes: nirD or nirB

13. Nitrite reductase (NAD(P)H), EC 1.7.1.4
   5 H(+) + nitrite + 3 NADPH ⇌ NH4(+) + 2 H2O + 3 NADP(+)  (intracellular)
   Genes: nirD or nirB

14. nitrite:NADP+ oxidoreductase, EC 1.7.1.1, 1.7.1.2, 1.7.1.3
   H(+) + nitrate + NADPH ⇌ nitrite + H2O + NADP(+)  (intracellular)
   Genes: RL_RS10320

15. ethylnitronate:oxygen 2-oxidoreductase (nitrite-forming), EC 1.13.12.16
   H(+) + nitrite + H2O + flavin mononucleotide + acetaldehyde ⇌ FMNH2 + nitroethane + dioxygen  (intracellular)
   Genes: RL_RS02820 or RL_RS11880

16. ammonia:ferricytochrome-c oxidoreductase, EC 1.7.2.2
   6 H(+) + nitrite + 6 ferrocytochrome c ⇌ NH4(+) + 2 H2O + 6 ferricytochrome c  (intracellular)
   Genes: nirD or nirB

17. Reduced flavodoxin:dinitrogen oxidoreductase (ATP-hydrolysing), EC 1.19.6.1
   H2O + ATP + 6 a reduced flavodoxin + dinitrogen ⇌ 2 NH4(+) + 6 an oxidized flavodoxin + ADP + phosphate  (intracellular)
   Genes: nifK or nifD or nifH

18. carbonate hydro-lyase (carbon-dioxide-forming), EC 1.6.5.4, 4.2.1.1
   H(+) + bicarbonate ⇌ CO(2) + H2O  (intracellular)
   Genes: RL_RS24275